Organism: Cucumis sativus L.
Source: MapMan bin assignment (PLAZA 5.0)

Genes assigned to this bin (1):
- CsaV3_4G006610

MapMan bin: Photosynthesis > photophosphorylation > chlororespiration > NADH dehydrogenase-like (NDH) complex > electron donor-binding subcomplex E > component NdhS
Identifier: 1.1.8.1.5.1
Parent bin: Photosynthesis > photophosphorylation > chlororespiration > NADH dehydrogenase-like (NDH) complex > electron donor-binding subcomplex E
